A KEGG organism pathway
Organism: Molothrus aeneus (bronzed cowbird) (Eukaryotes > Animals > Birds > Passeriformes)
Projected from a reference pathway through KEGG orthologs, so not all of it need apply to this organism.
Only part of this genome's gene assignments is listed here.

Interactions and regulation (reference wiring, genes placed by orthology):
LPAR1 is linked to 1-Acyl-sn-glycerol 3-phosphate (relation type not given).
LPAR1 activates GNAI1/GNAI2/GNAI3.
GNAI1/GNAI2/GNAI3 activates KRAS/NRAS.
KRAS/NRAS activates RAF1.
RAF1 activates MAP2K1/MAP2K2.
MAP2K1/MAP2K2 activates MAPK1.
MAPK1 inhibits GJA1 by phosphorylation.
GJA1 binds GJA1.
EGF group (EGF, PDGFA, PDGFC, PDGFD) activates EGFR/PDGFRA/PDGFRB.
EGFR/PDGFRA/PDGFRB activates GRB2 and SRC.
GRB2 activates SOS1/SOS2.
SOS1/SOS2 activates KRAS/NRAS.
SRC activates MAP3K2.
SRC acts indirectly on GJA1.
CSNK1D activates GJA1 by phosphorylation.
GJA1 binds TUBB3 group (TUBB3, TUBB1, TUBB6, TUBB4B, 136562225 [TUBB], 136562243 [TUBB], 136570669 [TUBB]).
ADRB1 is linked to L-Noradrenaline (relation type not given).
ADRB1 activates GNAS.
GNAS activates ADCY1 group (ADCY1, ADCY2, ADCY3, ADCY5, ADCY6, ADCY7, ADCY8, ADCY9).
ADCY1 group is linked to PRKACB via 3',5'-Cyclic AMP.
PRKACB acts indirectly on GJA1.
CDK1 inhibits GJA1 by phosphorylation.
DRD1 is linked to Dopamine (relation type not given).
DRD1 activates GNAS.
DRD2 is linked to Dopamine (relation type not given).
DRD2 activates GNAI1/GNAI2/GNAI3.
GNAI1/GNAI2/GNAI3 inhibits ADCY1 group.
HTR2B/HTR2C/HTR2A is linked to Serotonin (relation type not given).
HTR2B/HTR2C/HTR2A activates GNA11/136569309 [GNAQ].
GNA11/136569309 [GNAQ] activates PLCB4/PLCB1/PLCB2.
PLCB4/PLCB1/PLCB2 is linked to PRKCA/PRKCB via Diacylglycerol.
PLCB4/PLCB1/PLCB2 is linked to ITPR1/ITPR2 via D-myo-Inositol 1,4,5-trisphosphate.
PRKCA/PRKCB acts indirectly on GJA1.
ITPR1/ITPR2 is linked to PRKCA/PRKCB via Calcium cation.
GRM5 is linked to L-Glutamate (relation type not given).
GRM5 activates GNA11/136569309 [GNAQ].
GUCY1A1 group (GUCY1A1, GUCY1A2, GUCY1B1, 136560802 [GUCY1B]) is linked to PRKG1/PRKG2 via 3',5'-Cyclic GMP.
GUCY1A1 group is linked to Nitric oxide (relation type not given).
PRKG1/PRKG2 acts indirectly on GJA1.

Genes:
CDK1 (136559469): cyclin-dependent kinase 1 [K02087; EC 2.7.11.22, 2.7.11.23]
PRKCA (136566632): classical protein kinase C alpha type [K02677; EC 2.7.11.13]
SOS1 (136554445): son of sevenless [K03099]
SOS2 (136557868): son of sevenless [K03099]
ADRB1 (136559473): adrenergic receptor beta-1 [K04141]
DRD1 (136563080): dopamine receptor D1 [K04144]
DRD2 (136565706): dopamine receptor D2 [K04145]
HTR2B (136560770): 5-hydroxytryptamine receptor 2 [K04157]
HTR2C (136562656): 5-hydroxytryptamine receptor 2 [K04157]
HTR2A (136570850): 5-hydroxytryptamine receptor 2 [K04157]
LPAR1 (136568960): lysophosphatidic acid receptor 1 [K04289]
PRKACB (136560339): protein kinase A [K04345; EC 2.7.11.11]
EGF (136555448): epidermal growth factor [K04357]
PDGFA (136563302): platelet-derived growth factor subunit A [K04359]
EGFR (136571707): epidermal growth factor receptor [K04361; EC 2.7.10.1]
PDGFRA (136555601): platelet-derived growth factor receptor alpha [K04363; EC 2.7.10.1]
GRB2 (136566440): growth factor receptor-bound protein 2 [K04364]
RAF1 (136561708): RAF proto-oncogene serine/threonine-protein kinase [K04366; EC 2.7.11.1]
MAP2K1 (136561931): mitogen-activated protein kinase kinase 1 [K04368; EC 2.7.12.2]
MAP2K2 (136566876): mitogen-activated protein kinase kinase 2 [K04369; EC 2.7.12.2]
MAPK1 (136564195): mitogen-activated protein kinase 1/3 [K04371; EC 2.7.11.24]
MAP3K2 (136558652): mitogen-activated protein kinase kinase kinase 2 [K04420; EC 2.7.11.25]
GRM5 (136553292): metabotropic glutamate receptor 5 [K04604]
GNAI1 (136557257): guanine nucleotide-binding protein G(i) subunit alpha [K04630]
GNAI2 (136561545): guanine nucleotide-binding protein G(i) subunit alpha [K04630]
GNAI3 (136566131): guanine nucleotide-binding protein G(i) subunit alpha [K04630]
GNAS (136564070): guanine nucleotide-binding protein G(s) subunit alpha [K04632]
136569309: guanine nucleotide-binding protein G(q) subunit alpha [K04634]
GNA11 (136567082): guanine nucleotide-binding protein subunit alpha-11 [K04635]
ITPR1 (136561783): inositol 1,4,5-triphosphate receptor type 1 [K04958]
ITPR2 (136556372): inositol 1,4,5-triphosphate receptor type 2 [K04959]
PDGFRB (136563010): platelet-derived growth factor receptor beta [K05089; EC 2.7.10.1]
PDGFC (136555997): platelet derived growth factor C/D [K05450]
PDGFD (136570297): platelet derived growth factor C/D [K05450]
SRC (136563775): tyrosine-protein kinase Src [K05704; EC 2.7.10.2]
PLCB4 (136554198): phosphatidylinositol phospholipase C, beta [K05858; EC 3.1.4.11]
PLCB1 (136554199): phosphatidylinositol phospholipase C, beta [K05858; EC 3.1.4.11]
PLCB2 (136557681): phosphatidylinositol phospholipase C, beta [K05858; EC 3.1.4.11]
GJA1 (136554790): gap junction alpha-1 protein [K07372]
TUBB3 (136561045): tubulin beta [K07375]
136562225: tubulin beta [K07375]
136562243: tubulin beta [K07375]
TUBB1 (136563828): tubulin beta [K07375]
TUBB6 (136563839): tubulin beta [K07375]
TUBB4B (136564606): tubulin beta [K07375]
136570669: tubulin beta [K07375]
PRKG1 (136559195): cGMP-dependent protein kinase 1 [K07376; EC 2.7.11.12]
KRAS (136557374): GTPase KRas [K07827]
NRAS (136566367): GTPase NRas [K07828]
ADCY1 (136553366): adenylate cyclase 1 [K08041; EC 4.6.1.1]
ADCY2 (136562889): adenylate cyclase 2 [K08042; EC 4.6.1.1]
ADCY3 (136555092): adenylate cyclase 3 [K08043; EC 4.6.1.1]
ADCY5 (136559049): adenylate cyclase 5 [K08045; EC 4.6.1.1]
ADCY6 (136567951): adenylate cyclase 6 [K08046; EC 4.6.1.1]
ADCY7 (136561173): adenylate cyclase 7 [K08047; EC 4.6.1.1]
ADCY8 (136567037): adenylate cyclase 8 [K08048; EC 4.6.1.1]
ADCY9 (136563264): adenylate cyclase 9 [K08049; EC 4.6.1.1]
CSNK1D (136566766): casein kinase 1, delta [K08959; EC 2.7.11.1]
GUCY1A1 (136555500): guanylate cyclase soluble subunit alpha [K12318; EC 4.6.1.2]
GUCY1A2 (136570307): guanylate cyclase soluble subunit alpha [K12318; EC 4.6.1.2]
GUCY1B1 (136555501): guanylate cyclase soluble subunit beta [K12319; EC 4.6.1.2]
136560802: guanylate cyclase soluble subunit beta [K12319; EC 4.6.1.2]
PRKG2 (136555927): cGMP-dependent protein kinase 2 [K19477; EC 2.7.11.12]
PRKCB (136563464): classical protein kinase C beta type [K19662; EC 2.7.11.13]

Name of this pathway: Gap junction - Molothrus aeneus (bronzed cowbird)
KEGG pathway maen04540
Class: Cellular Processes > Cellular community - eukaryotes
